Organism: Actinomyces bowdenii. Proteins placed by automatic annotation (unreviewed entries).

Member: purine-nucleoside phosphorylase (EC 2.4.2.1). Genes: EII10_00135 (A0A3P1VB46)
  a purine 2'-deoxy-D-ribonucleoside + phosphate = a purine nucleobase + 2-deoxy-alpha-D-ribose 1-phosphate [RHEA:36431]

Pathway: purine nucleoside salvage (purine metabolism) in Actinomyces bowdenii.
